DUMP biosynthesis in Hydrocarboniphaga effusa AP103

Class: Pyrimidine metabolism. Proteins placed by automatic annotation (unreviewed entries).

Sub-pathway: dUMP from dCTP (dUTP route)
Step 1 of 2: dCTP deaminase (EC 3.5.4.13). Genes: dcd (WQQ_32660, I7ZCS0)
  dCTP + H2O + H(+) = dUTP + NH4(+) [RHEA:22680]
Step 2 of 2: dUTP diphosphatase (EC 3.6.1.23). Genes: dut (WQQ_24460, I7ZAH4)
  dUTP + H2O = dUMP + diphosphate + H(+) [RHEA:10248]
